Organism: Prevotella brunnea. Proteins placed by automatic annotation (unreviewed entries).

Member: fructose-bisphosphatase (EC 3.1.3.11). Genes: fbp (ETF27_04750, A0A5C8GKW5)
  beta-D-fructose 1,6-bisphosphate + H2O = beta-D-fructose 6-phosphate + phosphate [RHEA:11064]
Member: glucose-6-phosphate isomerase (EC 5.3.1.9). Genes: pgi (ETF27_00680, A0A5C8GM92)
  alpha-D-glucose 6-phosphate = beta-D-fructose 6-phosphate [RHEA:11816]
Member: triose-phosphate isomerase (EC 5.3.1.1). Genes: tpiA (ETF27_01155, A0A5C8GM41)
  D-glyceraldehyde 3-phosphate = dihydroxyacetone phosphate [RHEA:18585]
Member: phosphoenolpyruvate carboxykinase (ATP) (EC 4.1.1.49). Genes: pckA (ETF27_02015, A0A5C8GME0)
  oxaloacetate + ATP = phosphoenolpyruvate + ADP + CO2 [RHEA:18617]

Pathway: gluconeogenesis (carbohydrate biosynthesis) in Prevotella brunnea.
